MapMan bin: Photosynthesis > calvin cycle > ribulose-1,5-bisphosphat carboxylase/oxygenase (RuBisCo) activity > RuBisCo assembly > assembly factor (RAF1)
Species: Calamus simplicifolius
Database: MapMan bin assignment (PLAZA 5.0)
Identifier: 1.2.1.2.5
Parent bin: Photosynthesis > calvin cycle > ribulose-1,5-bisphosphat carboxylase/oxygenase (RuBisCo) activity > RuBisCo assembly

Genes assigned to this bin (1):
- CALSI_Maker00038649
